Staphylococcus aureus subsp. aureus ST772-MRSA-V DAR4145
========================================================

Carbohydrate-active enzymes of this genome, by CAZy family (locus or protein name [GenBank protein]).
Taxonomy ID: 1343064
Lineage: cellular organisms; Bacteria; Bacillati; Bacillota; Bacilli; Caryophanales; Staphylococcaceae; Staphylococcus; Staphylococcus aureus
Glycoside Hydrolases (GH) in 14 proteins; GlycosylTransferases (GT) in 21 proteins; Polysaccharide Lyases (PL) in 1 proteins; Carbohydrate Esterases (CE) in 2 proteins; Carbohydrate-Binding Modules (CBM) in 5 proteins

GH1 (2): RU53_243 (BglA) [AJE63688.1]; RU53_2257 (LacG) [AJE65578.1]
GH13 (2): RU53_440 (TreC) [AJE63882.1]; RU53_1605 (MalA) [AJE64999.1]
GH32 (1): RU53_2098 (ScrB) [AJE65436.1]
GH73 (5): RU53_643 [AJE64061.1]; RU53_1876 [AJE65258.1]; RU53_2364 (LytA) [AJE65684.1]; RU53_2707 [AJE66020.1]; RU53_1049 (AtL) [AJE64455.1]
GH170 (1): RU53_173 [AJE63618.1]
GHnc (3): RU53_1531 [AJE64925.1]; RU53_2158 (SceD) [AJE65490.1]; RU53_2632 (IsaA) [AJE65945.1]
GT2 (5): RU53_234 [AJE63679.1]; RU53_702 (TagX) [AJE64119.1]; RU53_767 [AJE64183.1]; RU53_2627 [AJE65940.1]; RU53_2730 (IcaA) [AJE66043.1]
GT4 (7): RU53_114 [AJE63559.1]; RU53_141 [AJE63586.1]; RU53_144 (Cap5L) [AJE63589.1]; RU53_552 [AJE63971.1]; RU53_553 [AJE63972.1]; RU53_1487 [AJE64883.1]; RU53_2711 [AJE66024.1]
GT8 (1): RU53_2710 [AJE66023.1]
GT26 (1): RU53_698 (WecG) [AJE64115.1]
GT28 (2): RU53_1013 (YpfP) [AJE64422.1]; RU53_1446 (MurG) [AJE64844.1]
GT51 (3): RU53_1479 (Pbp2) [AJE64875.1]; RU53_1826 (MrcB) [AJE65211.1]; RU53_2006 (SgtB) [AJE65346.1]
GT119 (2): RU53_1109 (FtsW) [AJE64514.1]; RU53_2146 [AJE65479.1]
PL8 (1): RU53_2270 (HysA) [AJE65591.1]
CE4 (1): RU53_2732 (IcaB) [AJE66045.1]
CE9 (1): RU53_764 (NagA) [AJE64180.1]
CBM50 (3): RU53_95 [AJE63540.1]; RU53_817 [AJE64233.1]; RU53_1245 (LytN) [AJE64647.1]
CBM50+CBM50 (1): RU53_727 [AJE64143.1]
CBM50+CBM50+CBM50 (1): RU53_428 [AJE63871.1]